A KEGG organism pathway
Organism: Francisella tularensis subsp. novicida U112 (Prokaryotes > Bacteria > other Gammaproteobacteria > Francisella)
Projected from a reference pathway through KEGG orthologs, so not all of it need apply to this organism.

[Reactions]
  L-Leucine <=> 4-Methyl-2-oxopentanoate. L-Leucine + 2-Oxoglutarate <=> 4-Methyl-2-oxopentanoate + L-Glutamate (R01090, EC 2.6.1.42). Catalysed by branched-chain amino acid aminotransferase: ilvE (AW25_137).
  Enzyme N6-(dihydrolipoyl)lysine => Enzyme N6-(lipoyl)lysine. Enzyme N6-(dihydrolipoyl)lysine + NAD+ <=> Enzyme N6-(lipoyl)lysine + NADH + H+ (R07618, EC 1.8.1.4). Catalysed by dihydrolipoyl dehydrogenase: lpdA (AW25_509).
  2-Methylacetoacetyl-CoA => Propanoyl-CoA + Acetyl-CoA. Propanoyl-CoA + Acetyl-CoA <=> CoA + 2-Methylacetoacetyl-CoA (R00927, EC 2.3.1.16). Catalysed by acetyl-CoA acyltransferase: AW25_562.
  Acetyl-CoA <=> Acetoacetyl-CoA. 2 Acetyl-CoA <=> CoA + Acetoacetyl-CoA (R00238, EC 2.3.1.16). Catalysed by acetyl-CoA acyltransferase: AW25_562.
  L-Valine <=> 3-Methyl-2-oxobutanoic acid. L-Valine + 2-Oxoglutarate <=> 3-Methyl-2-oxobutanoic acid + L-Glutamate (R01214, EC 2.6.1.42). Catalysed by branched-chain amino acid aminotransferase: ilvE.
  L-Isoleucine <=> (S)-3-Methyl-2-oxopentanoic acid. L-Isoleucine + 2-Oxoglutarate <=> (S)-3-Methyl-2-oxopentanoic acid + L-Glutamate (R02199, EC 2.6.1.42). Catalysed by branched-chain amino acid aminotransferase: ilvE.

Name of this pathway: Valine, leucine and isoleucine degradation - Francisella tularensis subsp. novicida U112
KEGG pathway ftx00280
Class: Metabolism > Amino acid metabolism
